Glycerol degradation via glycerol kinase pathway in Sporobacter termitidis DSM 10068

Class: Polyol metabolism. Proteins placed by automatic annotation (unreviewed entries).

Sub-pathway: sn-glycerol 3-phosphate from glycerol
Step 1 of 1: glycerol kinase (EC 2.7.1.30). Genes: glpK (SAMN02745823_02856, A0A1M5YUN8)
  glycerol + ATP = sn-glycerol 3-phosphate + ADP + H(+) [RHEA:21644]
